Proline degradation in Oenococcus oeni PSU-1

Genome GCF_000014385.1 (Bacilli); 1 of 2 orthologous groups present.

- AdhE, Succinate-semialdehyde dehydrogenase (COG1012; EC 1.2.1.16): OEOE_RS01550 (WP_011677419.1, 484 aa), OEOE_RS06015 (WP_002823421.1, 898 aa), OEOE_RS06260 (WP_002819172.1, 470 aa)
Not found in this genome: PutA (COG0506)
